# Ribosome biogenesis in eukaryotes - Streptomyces californicus
KEGG pathway scal03008
Organism: Streptomyces californicus (Prokaryotes > Bacteria > Actinomycetota > Streptomyces)
Derived from the reference map by orthology, which does not show that the pathway is active here.
Only part of this genome's gene assignments is listed here.
Class: Genetic Information Processing > Translation

## Genes
- I6J39_26200: ribonuclease III [K03685; EC 3.1.26.3]
- orn (I6J39_11290): oligoribonuclease [K13288; EC 3.1.-.-]
